Starch and sucrose metabolism - Candidatus Planktophila sulfonica
KEGG pathway psuf00500
Organism: Candidatus Planktophila sulfonica (Prokaryotes > Bacteria > Actinomycetota > Planktophila)
Projected from a reference pathway through KEGG orthologs, so not all of it need apply to this organism.
Class: Metabolism > Carbohydrate metabolism

[Trehalose biosynthesis, D-glucose-1P => trehalose (module M00565, partly present)]
1. D-Glucose 1-phosphate => ADP-glucose. ATP + D-Glucose 1-phosphate <=> Diphosphate + ADP-glucose (R00948, EC 2.7.7.27). Catalysed by glucose-1-phosphate adenylyltransferase: A1sIA56_02510.
2. ADP-glucose => Amylose. Reaction R02421. No gene is listed for this step.
3. Amylose <=> Starch (R02110, EC 2.4.1.18). Catalysed by 1,4-alpha-glucan branching enzyme: A1sIA56_01365.
4. Starch => Maltodextrin. Starch + n H2O <=> (n+1) Maltodextrin (R11261, EC 3.2.1.68). Catalysed by isoamylase: A1sIA56_01890.
5. Maltodextrin <=> 1-alpha-D-[(1->4)-alpha-D-Glucosyl](n-1)-alpha-D-glucopyranoside. Reaction R01824. No gene is listed for this step.
6. 1-alpha-D-[(1->4)-alpha-D-Glucosyl](n-1)-alpha-D-glucopyranoside => alpha,alpha-Trehalose. Reaction R11256. No gene is listed for this step.

[Further reactions]
* D-Glucose => D-Glucose 6-phosphate. ATP + D-Glucose <=> ADP + D-Glucose 6-phosphate (R00299, EC 2.7.1.2). Catalysed by glucokinase: A1sIA56_02275, A1sIA56_04025, A1sIA56_06555.
* D-Glucose 6-phosphate <=> D-Fructose 6-phosphate (R00771, EC 5.3.1.9). Catalysed by glucose-6-phosphate isomerase: A1sIA56_02985.
* D-Glucose 1-phosphate + ADP-glucose => alpha-Maltose 1-phosphate. ADP-glucose + D-Glucose 1-phosphate <=> ADP + alpha-Maltose 1-phosphate (R11530, EC 2.4.1.342). Catalysed by alpha-maltose-1-phosphate synthase: A1sIA56_02505.
* alpha-Maltose 1-phosphate => Amylose. alpha-Maltose 1-phosphate + Amylose(n) <=> Orthophosphate + Amylose(n+2) (R09994, EC 2.4.99.16). Catalysed by starch synthase (maltosyl-transferring): A1sIA56_01370.
* Cellobiose => D-Glucose. Cellobiose + H2O <=> 2 D-Glucose (R00306, EC 3.2.1.21). Catalysed by beta-glucosidase: A1sIA56_00090.
* Cellodextrin => Cellobiose + D-Glucose. Cellodextrin + (n-2) H2O <=> (n-2) D-Glucose + Cellobiose (R02887, EC 3.2.1.21). Catalysed by beta-glucosidase: A1sIA56_00090.
* Maltose => D-Glucose. Maltose + H2O <=> 2 D-Glucose (R00028, EC 3.2.1.20). Catalysed by alpha-glucosidase: A1sIA56_04845.
* Sucrose => D-Glucose + D-Fructose. Sucrose + H2O <=> D-Fructose + D-Glucose (R00801, EC 3.2.1.20). Catalysed by alpha-glucosidase: A1sIA56_04845.
* D-Fructose => D-Fructose 6-phosphate. ATP + D-Fructose <=> ADP + D-Fructose 6-phosphate (R00760, EC 2.7.1.4). Catalysed by fructokinase: A1sIA56_00300.
* beta-D-Glucoside => D-Glucose. beta-D-Glucoside + H2O <=> D-Glucose + ROH (R03527, EC 3.2.1.21). Catalysed by beta-glucosidase: A1sIA56_00090.
